Pathway: Glycosaminoglycan biosynthesis - keratan sulfate - Sylvia atricapilla (blackcap)
KEGG pathway sati00533
Organism: Sylvia atricapilla (blackcap) (Eukaryotes > Animals > Birds > Passeriformes)
The steps and any description are KEGG's general ones. This genome's genes are matched to them by orthology.
Only part of this genome's gene assignments is listed here.
Class: Metabolism > Glycan biosynthesis and metabolism

[Genes]
FUT8 (136362498): (RefSeq) alpha-(1,6)-fucosyltransferase isoform X1 [K00717; EC 2.4.1.68]
B3GNT2 (136359621): (RefSeq) N-acetyllactosaminide beta-1,3-N-acetylglucosaminyltransferase 2 [K00741; EC 2.4.1.149]
ST3GAL1 (136371969): (RefSeq) CMP-N-acetylneuraminate-beta-galactosamide- alpha-2,3-sialyltransferase 1 [K00780; EC 2.4.3.2, 2.4.3.4]
ST3GAL3 (136364888): (RefSeq) CMP-N-acetylneuraminate-beta-1,4-galactoside alpha-2,3-sialyltransferase isoform X1 [K00781; EC 2.4.3.6]
CHST1 (136362542): (RefSeq) carbohydrate sulfotransferase 1 [K01022; EC 2.8.2.21]
ST3GAL2 (136366585): (RefSeq) CMP-N-acetylneuraminate-beta-galactosamide- alpha-2,3-sialyltransferase 2 [K03368; EC 2.4.3.2, 2.4.3.4]
CHST2 (136365679): (RefSeq) carbohydrate sulfotransferase 2 [K04745; EC 2.8.2.-]
136366359: carbohydrate sulfotransferase 4-like [K04746; EC 2.8.2.-]
B4GALT1 (136373672): (RefSeq) beta-1,4-galactosyltransferase 1 isoform X1 [K07966; EC 2.4.1.22, 2.4.1.90, 2.4.1.38, 2.4.1.-]
B4GALT2 (136364883): (RefSeq) beta-1,4-galactosyltransferase 2 isoform X1 [K07967; EC 2.4.1.22, 2.4.1.90, 2.4.1.38, 2.4.1.-]
B4GALT3 (136375084): (RefSeq) beta-1,4-galactosyltransferase 3 [K07968; EC 2.4.1.90, 2.4.1.38, 2.4.1.-]
136375461: beta-1,4-galactosyltransferase 3-like isoform X1 [K07968; EC 2.4.1.90, 2.4.1.38, 2.4.1.-]
B4GALT4 (136375463): (RefSeq) beta-1,4-galactosyltransferase 4 [K07969; EC 2.4.1.90, 2.4.1.275, 2.4.1.-]
B3GNT7 (136365446): (RefSeq) UDP-GlcNAc:betaGal beta-1,3-N-acetylglucosaminyltransferase 7 [K09664; EC 2.4.1.-]
136366352: carbohydrate sulfotransferase 5-like [K09671; EC 2.8.2.-]
